# Lysine biosynthesis - Roseivivax sp. THAF197b
KEGG pathway rot00300
Organism: Roseivivax sp. THAF197b (Prokaryotes > Bacteria > Alphaproteobacteria > Roseivivax)
Genes are placed on KEGG's reference pathway by orthology. The organism may not use every step.
Class: Metabolism > Amino acid metabolism

Lysine biosynthesis, succinyl-DAP pathway, aspartate => lysine (module M00016, complete in this genome)
Step 1: L-Aspartate => 4-Phospho-L-aspartate. ATP + L-Aspartate <=> ADP + 4-Phospho-L-aspartate (R00480, EC 2.7.2.4). Catalysed by aspartate kinase: lysC (FIV09_05925), thrA (FIV09_15475).
Step 2: 4-Phospho-L-aspartate => L-Aspartate 4-semialdehyde. L-Aspartate 4-semialdehyde + Orthophosphate + NADP+ <=> 4-Phospho-L-aspartate + NADPH + H+ (R02291, EC 1.2.1.11). Catalysed by aspartate-semialdehyde dehydrogenase: asd2 (FIV09_00690).
Step 3: L-Aspartate 4-semialdehyde => (2S,4S)-4-Hydroxy-2,3,4,5-tetrahydrodipicolinate. L-Aspartate 4-semialdehyde + Pyruvate <=> (2S,4S)-4-Hydroxy-2,3,4,5-tetrahydrodipicolinate + H2O (R10147, EC 4.3.3.7). Catalysed by 4-hydroxy-tetrahydrodipicolinate synthase: dapA (FIV09_16855).
Step 4: (2S,4S)-4-Hydroxy-2,3,4,5-tetrahydrodipicolinate => 2,3,4,5-Tetrahydrodipicolinate. 2,3,4,5-Tetrahydrodipicolinate + NAD+ + H2O <=> (2S,4S)-4-Hydroxy-2,3,4,5-tetrahydrodipicolinate + NADH + H+ (R04198, EC 1.17.1.8). Catalysed by 4-hydroxy-tetrahydrodipicolinate reductase: dapB (FIV09_00870). Alternatively: 2,3,4,5-Tetrahydrodipicolinate + NADP+ + H2O <=> (2S,4S)-4-Hydroxy-2,3,4,5-tetrahydrodipicolinate + NADPH + H+ (R04199, EC 1.17.1.8). Catalysed by 4-hydroxy-tetrahydrodipicolinate reductase: dapB.
Step 5: 2,3,4,5-Tetrahydrodipicolinate => N-Succinyl-2-L-amino-6-oxoheptanedioate. Succinyl-CoA + 2,3,4,5-Tetrahydrodipicolinate + H2O <=> CoA + N-Succinyl-2-L-amino-6-oxoheptanedioate (R04365, EC 2.3.1.117). Catalysed by 2,3,4,5-tetrahydropyridine-2,6-dicarboxylate N-succinyltransferase: dapD (FIV09_00680).
Step 6: N-Succinyl-2-L-amino-6-oxoheptanedioate <=> N-Succinyl-LL-2,6-diaminoheptanedioate. N-Succinyl-LL-2,6-diaminoheptanedioate + 2-Oxoglutarate <=> N-Succinyl-2-L-amino-6-oxoheptanedioate + L-Glutamate (R04475, EC 2.6.1.17). Catalysed by acetylornithine/N-succinyldiaminopimelate aminotransferase: aruC (FIV09_02920).
Step 7: N-Succinyl-LL-2,6-diaminoheptanedioate => LL-2,6-Diaminoheptanedioate. N-Succinyl-LL-2,6-diaminoheptanedioate + H2O <=> Succinate + LL-2,6-Diaminoheptanedioate (R02734, EC 3.5.1.18). Catalysed by succinyl-diaminopimelate desuccinylase: dapE1 (FIV09_00650), dapE3 (FIV09_15825).
Step 8: LL-2,6-Diaminoheptanedioate <=> meso-2,6-Diaminoheptanedioate (R02735, EC 5.1.1.7). Catalysed by diaminopimelate epimerase: dapF (FIV09_03780).
Step 9: meso-2,6-Diaminoheptanedioate => L-Lysine. meso-2,6-Diaminoheptanedioate <=> L-Lysine + CO2 (R00451, EC 4.1.1.20). Catalysed by diaminopimelate decarboxylase: lysA (FIV09_17480).

Further reactions
* meso-2,6-Diaminoheptanedioate => UDP-N-acetylmuramoyl-L-alanyl-gamma-D-glutamyl-meso-2,6-diaminopimelate. ATP + UDP-N-acetylmuramoyl-L-alanyl-D-glutamate + meso-2,6-Diaminoheptanedioate <=> ADP + Orthophosphate + UDP-N-acetylmuramoyl-L-alanyl-gamma-D-glutamyl-meso-2,6-diaminopimelate (R02788, EC 6.3.2.13). Catalysed by UDP-N-acetylmuramoyl-L-alanyl-D-glutamate--2,6-diaminopimelate ligase: murE (FIV09_12400).
* UDP-N-acetylmuramoyl-L-alanyl-gamma-D-glutamyl-meso-2,6-diaminopimelate => UDP-N-acetylmuramoyl-L-alanyl-D-glutamyl-6-carboxy-L-lysyl-D-alanyl-D-alanine. ATP + UDP-N-acetylmuramoyl-L-alanyl-gamma-D-glutamyl-meso-2,6-diaminopimelate + D-Alanyl-D-alanine <=> ADP + Orthophosphate + UDP-N-acetylmuramoyl-L-alanyl-D-glutamyl-6-carboxy-L-lysyl-D-alanyl-D-alanine (R04617, EC 6.3.2.10). Catalysed by UDP-N-acetylmuramoyl-tripeptide--D-alanyl-D-alanine ligase: murF (FIV09_12395).
* L-Homoserine <=> L-Aspartate 4-semialdehyde. L-Homoserine + NAD+ <=> L-Aspartate 4-semialdehyde + NADH + H+ (R01773, EC 1.1.1.3). Catalysed by homoserine dehydrogenase: hom (FIV09_07365).
* L-Homoserine <=> L-Aspartate 4-semialdehyde. L-Homoserine + NADP+ <=> L-Aspartate 4-semialdehyde + NADPH + H+ (R01775, EC 1.1.1.3). Catalysed by homoserine dehydrogenase: hom.

Compounds on the reference map, across all species
Acetyl-CoA; 2-Oxoglutarate; L-Lysine; L-Aspartate; L-Homoserine; 2-Oxoadipate; L-Aspartate 4-semialdehyde; N6-(L-1,3-Dicarboxypropyl)-L-lysine; LL-2,6-Diaminoheptanedioate; meso-2,6-Diaminoheptanedioate; L-2-Aminoadipate; (R)-2-Hydroxybutane-1,2,4-tricarboxylate; 4-Phospho-L-aspartate; L-2-Amino-6-oxoheptanedioate; 2,3,4,5-Tetrahydrodipicolinate; (Z)-But-1-ene-1,2,4-tricarboxylate; L-2-Aminoadipate 6-semialdehyde; N6-Acetyl-LL-2,6-diaminoheptanedioate; N-Succinyl-LL-2,6-diaminoheptanedioate; N-Succinyl-2-L-amino-6-oxoheptanedioate; UDP-N-acetylmuramoyl-L-alanyl-gamma-D-glutamyl-meso-2,6-diaminopimelate; UDP-N-acetylmuramoyl-L-alanyl-D-glutamyl-6-carboxy-L-lysyl-D-alanyl-D-alanine; alpha-Aminoadipoyl-S-acyl enzyme; N-Acetyl-L-2-amino-6-oxopimelate; L-2-Aminoadipate adenylate; Homoisocitrate; L-Pyrrolysine; LysW-gamma-L-alpha-aminoadipate; LysW-gamma-L-alpha-aminoadipyl 6-phosphate; LysW-gamma-L-alpha-aminoadipate 6-semialdehyde; LysW-gamma-L-lysine; (2S,4S)-4-Hydroxy-2,3,4,5-tetrahydrodipicolinate; (2R,3R)-3-Methylornithine; (2R,3R)-3-Methylornithinyl-N6-lysine; (2R,3R)-3-Methylglutamyl-5-semialdehyde-N6-lysine

Modules complete in this genome
* Lysine biosynthesis, succinyl-DAP pathway, aspartate => lysine (M00016)

Related pathways
* Glycolysis / Gluconeogenesis; Citrate cycle (TCA cycle); Alanine, aspartate and glutamate metabolism; Glycine, serine and threonine metabolism; Lysine degradation; Peptidoglycan biosynthesis; Pyruvate metabolism
